A KEGG organism pathway
Organism: Candidatus Mycoplasma haematominutum (Prokaryotes > Bacteria > Mycoplasmatota > Mycoplasma)
Derived from the reference map by orthology, which does not show that the pathway is active here.

Genes:
dnaE (MHM_01590): DNA polymerase III, alpha subunit [K02337; EC 2.7.7.7]
polC (MHM_01830): DNA polymerase III, polC-type [K03763; EC 2.7.7.7]
dnaX (MHM_05340): DNA polymerase III, subunits gamma and tau [K02343; EC 2.7.7.7]
dnaB (MHM_00180): replicative DNA helicase [K02314; EC 5.6.2.3]
dnaG (MHM_04840): DNA primase [K02316; EC 2.7.7.101]
ssb (MHM_00160): single-stranded DNA-binding protein [K03111]
rnhC (MHM_02980): ribonuclease HIII [K03471; EC 3.1.26.4]
ligA (MHM_01690): DNA ligase [K01972; EC 6.5.1.2]

This pathway is DNA replication - Candidatus Mycoplasma haematominutum.
KEGG pathway mhb03030
Class: Genetic Information Processing > Replication and repair
